Thiamine diphosphate biosynthesis in Chloroflexus aurantiacus J-10-fl

Class: Cofactor biosynthesis. Proteins placed by automatic annotation (unreviewed entries).

Member: aminopyrimidine aminohydrolase (EC 3.5.99.2). Genes: Caur_0797 (A9WGB4)
  4-amino-5-aminomethyl-2-methylpyrimidine + H2O = 4-amino-5-hydroxymethyl-2-methylpyrimidine + NH4(+) [RHEA:31799]
  thiamine + H2O = 5-(2-hydroxyethyl)-4-methylthiazole + 4-amino-5-hydroxymethyl-2-methylpyrimidine + H(+) [RHEA:17509]
